A KEGG organism pathway
Organism: Shewanella alkalitolerans (Prokaryotes > Bacteria > other Gammaproteobacteria > Shewanella)
The steps and any description are KEGG's general ones. This genome's genes are matched to them by orthology.

## Reaction sequence 1
1. Chorismate <=> Isochorismate (R01717, EC 5.4.4.2). Catalysed by menaquinone-specific isochorismate synthase: K0J45_18850.
2. Isochorismate => 2-Succinyl-5-enolpyruvyl-6-hydroxy-3-cyclohexene-1-carboxylate. Isochorismate + 2-Oxoglutarate <=> 2-Succinyl-5-enolpyruvyl-6-hydroxy-3-cyclohexene-1-carboxylate + CO2 (R08165, EC 2.2.1.9). Catalysed by 2-succinyl-5-enolpyruvyl-6-hydroxy-3-cyclohexene-1-carboxylate synthase: menD (K0J45_18470).
3. 2-Succinyl-5-enolpyruvyl-6-hydroxy-3-cyclohexene-1-carboxylate => (1R,6R)-6-Hydroxy-2-succinylcyclohexa-2,4-diene-1-carboxylate. 2-Succinyl-5-enolpyruvyl-6-hydroxy-3-cyclohexene-1-carboxylate <=> (1R,6R)-6-Hydroxy-2-succinylcyclohexa-2,4-diene-1-carboxylate + Pyruvate (R08166, EC 4.2.99.20). Catalysed by 2-succinyl-6-hydroxy-2,4-cyclohexadiene-1-carboxylate synthase: menH (K0J45_18475).
4. (1R,6R)-6-Hydroxy-2-succinylcyclohexa-2,4-diene-1-carboxylate => 2-Succinylbenzoate. 2-Succinylbenzoate + H2O <=> (1R,6R)-6-Hydroxy-2-succinylcyclohexa-2,4-diene-1-carboxylate (R04031, EC 4.2.1.113). Catalysed by o-succinylbenzoate synthase: menC (K0J45_18480).
5. 2-Succinylbenzoate => 2-Succinylbenzoyl-CoA. ATP + 2-Succinylbenzoate + CoA <=> AMP + Diphosphate + 2-Succinylbenzoyl-CoA (R04030, EC 6.2.1.26). Catalysed by o-succinylbenzoate---CoA ligase: menE (K0J45_18485).
6. 2-Succinylbenzoyl-CoA <=> 1,4-Dihydroxy-2-naphthoyl-CoA. 2-Succinylbenzoyl-CoA <=> 1,4-Dihydroxy-2-naphthoyl-CoA + H2O (R07263, EC 4.1.3.36). Catalysed by naphthoate synthase: K0J45_19550.
7. 1,4-Dihydroxy-2-naphthoyl-CoA => 1,4-Dihydroxy-2-naphthoate. 1,4-Dihydroxy-2-naphthoyl-CoA + H2O <=> 1,4-Dihydroxy-2-naphthoate + CoA (R07262, EC 3.1.2.28). Catalysed by 1,4-dihydroxy-2-naphthoyl-CoA hydrolase: K0J45_16365.
8. 1,4-Dihydroxy-2-naphthoate + all-trans-Polyprenyl diphosphate => Demethylmenaquinol. all-trans-Polyprenyl diphosphate + 1,4-Dihydroxy-2-naphthoate <=> Demethylmenaquinol + Diphosphate + CO2 (R10757, EC 2.5.1.74). Catalysed by 1,4-dihydroxy-2-naphthoate polyprenyltransferase: K0J45_13165.
9. Demethylmenaquinol => Menaquinol. Demethylmenaquinol + S-Adenosyl-L-methionine <=> Menaquinol + S-Adenosyl-L-homocysteine (R09736, EC 2.1.1.163). Catalysed by demethylmenaquinone methyltransferase / 2-methoxy-6-polyprenyl-1,4-benzoquinol methylase: ubiE (K0J45_17275).

## Reaction sequence 2
1. Chorismate <=> 4-Hydroxybenzoate. 4-Hydroxybenzoate + Pyruvate <=> Chorismate (R01302, EC 4.1.3.40). Catalysed by chorismate lyase: K0J45_19195.
2. 4-Hydroxybenzoate + all-trans-Polyprenyl diphosphate => 4-Hydroxy-3-polyprenylbenzoate. all-trans-Polyprenyl diphosphate + 4-Hydroxybenzoate <=> 4-Hydroxy-3-polyprenylbenzoate + Diphosphate (R05000, EC 2.5.1.39). Catalysed by 4-hydroxybenzoate polyprenyltransferase: ubiA (K0J45_17330).
3. 4-Hydroxy-3-polyprenylbenzoate => 2-Polyprenylphenol. 2-Polyprenylphenol + CO2 <=> 4-Hydroxy-3-polyprenylbenzoate (R04985, EC 4.1.1.98). Catalysed by 4-hydroxy-3-polyprenylbenzoate decarboxylase: ubiD (K0J45_01855); flavin prenyltransferase: K0J45_16145.
4. 2-Polyprenylphenol => 2-Polyprenyl-6-hydroxyphenol. 2-Polyprenylphenol + NADPH + H+ + Oxygen <=> 2-Polyprenyl-6-hydroxyphenol + NADP+ + H2O (R08768, EC 1.14.13.240). Catalysed by 2-polyprenylphenol 6-hydroxylase: K0J45_15740.
5. 2-Polyprenyl-6-hydroxyphenol => 2-Polyprenyl-6-methoxyphenol. 2-Polyprenyl-6-hydroxyphenol + S-Adenosyl-L-methionine <=> 2-Polyprenyl-6-methoxyphenol + S-Adenosyl-L-homocysteine (R08769, EC 2.1.1.222). Catalysed by 2-polyprenyl-6-hydroxyphenyl methylase / 3-demethylubiquinone-9 3-methyltransferase: ubiG (K0J45_09955), ubiG (K0J45_19675).
6. 2-Polyprenyl-6-methoxyphenol => 2-Methoxy-6-all-trans-polyprenyl-1,4-benzoquinol. 2-Polyprenyl-6-methoxyphenol + Oxygen <=> 2-Methoxy-6-all-trans-polyprenyl-1,4-benzoquinol + H2O (R12658, EC 1.14.13.-). Catalysed by 2-octaprenyl-6-methoxyphenol hydroxylase: ubiH (K0J45_15745).
7. 2-Methoxy-6-all-trans-polyprenyl-1,4-benzoquinol => 5-Methoxy-2-methyl-3-(all-trans-polyprenyl)benzene-1,4-diol. S-Adenosyl-L-methionine + 2-Methoxy-6-all-trans-polyprenyl-1,4-benzoquinol <=> S-Adenosyl-L-homocysteine + 5-Methoxy-2-methyl-3-(all-trans-polyprenyl)benzene-1,4-diol (R09737, EC 2.1.1.201). Catalysed by demethylmenaquinone methyltransferase / 2-methoxy-6-polyprenyl-1,4-benzoquinol methylase: ubiE.
8. 5-Methoxy-2-methyl-3-(all-trans-polyprenyl)benzene-1,4-diol => 3-Demethylubiquinol. 5-Methoxy-2-methyl-3-(all-trans-polyprenyl)benzene-1,4-diol + Reduced acceptor + Oxygen <=> 3-Demethylubiquinol + Acceptor + H2O (R12067, EC 1.14.99.60). Catalysed by 3-demethoxyubiquinol 3-hydroxylase: K0J45_15020.
9. 3-Demethylubiquinol => Ubiquinol. S-Adenosyl-L-methionine + 3-Demethylubiquinol <=> S-Adenosyl-L-homocysteine + Ubiquinol (R12657, EC 2.1.1.64). Catalysed by 2-polyprenyl-6-hydroxyphenyl methylase / 3-demethylubiquinone-9 3-methyltransferase: ubiG.

## Reaction sequence 3
1. Chorismate <=> 4-Hydroxybenzoate. Reaction R01302 (K0J45_19195), as in step 1 of reaction sequence 2.
2. 4-Hydroxybenzoate + all-trans-Polyprenyl diphosphate => 4-Hydroxy-3-polyprenylbenzoate. Reaction R05000 (ubiA), as in step 2 of reaction sequence 2.
3. 4-Hydroxy-3-polyprenylbenzoate => 2-Polyprenylphenol. Reaction R04985 (ubiD, K0J45_16145), as in step 3 of reaction sequence 2.
4. 2-Polyprenylphenol => 2-Polyprenyl-6-hydroxyphenol. 2-Polyprenylphenol + Prephenate + Acceptor <=> 2-Polyprenyl-6-hydroxyphenol + Phenylpyruvate + CO2 + Reduced acceptor (R13439, EC 1.97.1.15). Catalysed by 2-(all-trans-polyprenyl)phenol 6-hydroxylase (prephenate) UbiU: K0J45_14310; 2-(all-trans-polyprenyl)phenol 6-hydroxylase (prephenate) UbiV: K0J45_14315.
5. 2-Polyprenyl-6-hydroxyphenol => 2-Polyprenyl-6-methoxyphenol. Reaction R08769 (ubiG), as in step 5 of reaction sequence 2.
6. 2-Polyprenyl-6-methoxyphenol => 2-Methoxy-6-all-trans-polyprenyl-1,4-benzoquinol. 2-Polyprenyl-6-methoxyphenol + Prephenate + Acceptor <=> 2-Methoxy-6-all-trans-polyprenyl-1,4-benzoquinol + Phenylpyruvate + CO2 + Reduced acceptor (R13440, EC 1.97.1.15). Catalysed by 2-(all-trans-polyprenyl)phenol 6-hydroxylase (prephenate) UbiU: K0J45_14310; 2-(all-trans-polyprenyl)phenol 6-hydroxylase (prephenate) UbiV: K0J45_14315.
7. 2-Methoxy-6-all-trans-polyprenyl-1,4-benzoquinol => 5-Methoxy-2-methyl-3-(all-trans-polyprenyl)benzene-1,4-diol. Reaction R09737 (ubiE), as in step 7 of reaction sequence 2.
8. 5-Methoxy-2-methyl-3-(all-trans-polyprenyl)benzene-1,4-diol => 3-Demethylubiquinol. 5-Methoxy-2-methyl-3-(all-trans-polyprenyl)benzene-1,4-diol + Prephenate + Acceptor <=> 3-Demethylubiquinol + Phenylpyruvate + CO2 + Reduced acceptor (R13441, EC 1.97.1.15). Catalysed by 2-(all-trans-polyprenyl)phenol 6-hydroxylase (prephenate) UbiU: K0J45_14310; 2-(all-trans-polyprenyl)phenol 6-hydroxylase (prephenate) UbiV: K0J45_14315.
9. 3-Demethylubiquinol => Ubiquinol. Reaction R12657 (ubiG), as in step 9 of reaction sequence 2.

## Further reactions
  Links 2-Polyprenyl-3-methyl-6-methoxy-1,4-benzoquinone and 2-Polyprenyl-3-methyl-5-hydroxy-6-methoxy-1,4-benzoquinone. 2-Polyprenyl-3-methyl-6-methoxy-1,4-benzoquinone + Reduced acceptor + Oxygen <=> 2-Polyprenyl-3-methyl-5-hydroxy-6-methoxy-1,4-benzoquinone + Acceptor + H2O (R08775, EC 1.14.13.-). Catalysed by 3-demethoxyubiquinol 3-hydroxylase: K0J45_15020.
  3-(4-Hydroxyphenyl)pyruvate => Homogentisate. 3-(4-Hydroxyphenyl)pyruvate + Oxygen <=> Homogentisate + CO2 (R02521, EC 1.13.11.27). Catalysed by 4-hydroxyphenylpyruvate dioxygenase: hppD (K0J45_11035).
  2-Polyprenyl-6-methoxyphenol + Oxygen <=> 2-Polyprenyl-6-methoxy-1,4-benzoquinone + H2O (R08773, EC 1.14.13.-). Catalysed by 2-octaprenyl-6-methoxyphenol hydroxylase: ubiH.
  2-Polyprenyl-6-methoxy-1,4-benzoquinone + S-Adenosyl-L-methionine <=> 2-Polyprenyl-3-methyl-6-methoxy-1,4-benzoquinone + S-Adenosyl-L-homocysteine (R08774). Catalysed by demethylmenaquinone methyltransferase / 2-methoxy-6-polyprenyl-1,4-benzoquinol methylase: ubiE.

## Other genes on the map
  K0J45_14305: SCP2 sterol-binding domain-containing protein [K24843]

## Compounds on the reference map, across all species
L-Tyrosine; 4-Hydroxybenzoate; p-Coumaroyl-CoA; Chorismate; Geranyl diphosphate; Geranylgeranyl diphosphate; Ubiquinol; trans-Cinnamate; Homogentisate; 4-Coumarate; Menaquinone; Isochorismate; 3-(4-Hydroxyphenyl)pyruvate; Phylloquinone; alpha-Tocopherol; gamma-Tocopherol; 2-Succinylbenzoate; 4-Hydroxybenzoyl-CoA; 2-Succinylbenzoyl-CoA; Phylloquinol; 1,4-Dihydroxy-2-naphthoate; (R)-3-(4-Hydroxyphenyl)lactate; 4-(beta-D-Glucosyloxy)benzoate; all-trans-Nonaprenyl diphosphate; Phytyl diphosphate; 2-Polyprenylphenol; (1R,6R)-6-Hydroxy-2-succinylcyclohexa-2,4-diene-1-carboxylate; Menaquinol; all-trans-Polyprenyl diphosphate; 4-Hydroxy-3-polyprenylbenzoate; Vitamin K1 epoxide; Spirodilactone; Geranylhydroquinone; 2-Phytyl-1,4-naphthoquinone; delta-Tocopherol; beta-Tocopherol; alpha-Tocotrienol; beta-Tocotrienol; gamma-Tocotrienol; delta-Tocotrienol; 1,4-Dihydroxy-2-naphthoyl-CoA; 2-Methyl-6-phytylquinol; 2,3-Dimethyl-5-phytylquinol; 2-Succinyl-5-enolpyruvyl-6-hydroxy-3-cyclohexene-1-carboxylate; Plastoquinol-9; Futalosine; Dehypoxanthine futalosine; Cyclic dehypoxanthine futalosine; 1,4-Dihydroxy-6-naphthoate; Shikonin; 2-Polyprenyl-6-hydroxyphenol; 2-Polyprenyl-6-methoxyphenol; 3,4-Dihydroxy-5-polyprenylbenzoate; 3-Methoxy-4-hydroxy-5-polyprenylbenzoate; 2-Methyl-6-solanyl-1,4-benzoquinol; Geranyl-hydroxybenzoate; 3''-Hydroxy-geranylhydroquinone; Deoxyshikonin; Dihydroechinofuran; Dihydroshikonofuran; Demethylmenaquinol; 2-Methoxy-6-all-trans-polyprenyl-1,4-benzoquinol; 5-Methoxy-2-methyl-3-(all-trans-polyprenyl)benzene-1,4-diol; 2,3-Epoxymenaquinone; 6-Geranylgeranyl-2-methylbenzene-1,4-diol; 6-Geranylgeranyl-2,3-dimethylbenzene-1,4-diol; 3-[(1-Carboxyvinyl)oxy]benzoate; 6-Amino-6-deoxyfutalosine; Demethylphylloquinol; 3-Demethylubiquinol; 2-Carboxy-1,4-naphthoquinone

Name of this pathway: Ubiquinone and other terpenoid-quinone biosynthesis - Shewanella alkalitolerans
KEGG pathway shns00130
Class: Metabolism > Metabolism of cofactors and vitamins

Ubiquinone (UQ), also called coenzyme Q, and plastoquinone (PQ) are electron carriers in oxidative phosphorylation and photosynthesis, respectively. The quinoid nucleus of ubiquinone is derived from the shikimate pathway; 4-hydroxybenzoate is directly formed from chorismate in bacteria, while it can be formed from either chorismate or tyrosine in yeast. The following biosynthesis of terpenoid moiety involves reactions of prenylation, decarboxylation, and three hydroxylations alternating with three methylations. The order of these reactions are somewhat different between bacteria and yeast. Phylloquinone (vitamin K1), menaquinone (vitamin K2), and tocopherol (vitamin E) are fat-soluble vitamins. Phylloquinone is a compound present in all photosynthetic plants serving as a cofactor for photosystem I-mediated electron transport. Menaquinone is an obligatory component of the electron-transfer pathway in bacteria.

## Modules complete in this genome
  Menaquinone biosynthesis, chorismate (+ polyprenyl-PP) => menaquinol (M00116)
  Ubiquinone biosynthesis, prokaryotes, chorismate (+ polyprenyl-PP) => ubiquinol (M00117)
  Ubiquinone biosynthesis, O2-independent, prokaryotes, chorismate (+ polyprenyl-PP) => ubiquinol (M00989)

## Related pathways
  Oxidative phosphorylation; Phenylalanine, tyrosine and tryptophan biosynthesis; Terpenoid backbone biosynthesis
